L-arginine degradation via AST pathway in Pseudomonas thivervalensis

Class: Amino-acid degradation. Proteins placed by automatic annotation (unreviewed entries).

Sub-pathway: L-glutamate and succinate from L-arginine
Step 2 of 5: N-succinylarginine dihydrolase (EC 3.5.3.23). Genes: astB (CEQ51_21500, A0A2Z4ZF44)
  N(2)-succinyl-L-arginine + 2 H2O + 2 H(+) = N(2)-succinyl-L-ornithine + 2 NH4(+) + CO2 [RHEA:19533]
Step 4 of 5: succinylglutamate-semialdehyde dehydrogenase (EC 1.2.1.71). Genes: astD (CEQ51_21505, A0A2Z4ZYZ4)
  N-succinyl-L-glutamate 5-semialdehyde + NAD(+) + H2O = N-succinyl-L-glutamate + NADH + 2 H(+) [RHEA:10812]
Step 5 of 5: succinylglutamate desuccinylase (EC 3.5.1.96). Genes: astE (CEQ51_21490, A0A176NS56)
  N-succinyl-L-glutamate + H2O = L-glutamate + succinate [RHEA:15169]
